Biosynthesis of various plant secondary metabolites - Photobacterium damselae subsp. damselae
KEGG pathway pds00999
Organism: Photobacterium damselae subsp. damselae (Prokaryotes > Bacteria > other Gammaproteobacteria > Photobacterium)
Genes are placed on KEGG's reference pathway by orthology. The organism may not use every step.
Class: Metabolism > Biosynthesis of other secondary metabolites

Reactions:
* L-Methionine => S-Adenosyl-L-methionine. Orthophosphate + Diphosphate + S-Adenosyl-L-methionine <=> ATP + L-Methionine + H2O (R00177, EC 2.5.1.6). Catalysed by S-adenosylmethionine synthetase: CAY62_11855.
* 3-Dehydroshikimate => 3,5-Dehydroshikimate. 3-Dehydroshikimate + NADP+ <=> 3,5-Dehydroshikimate + NADPH + H+ (R12885, EC 1.1.1.25). Catalysed by shikimate dehydrogenase: CAY62_14490.
